Path2Models BMID000000142200: Valine, leucine and isoleucine degradation
Organism: Amphimedon queenslandica
34 reactions and 32 genes.
The model assigns no subsystems; reactions are grouped by the KEGG pathway of their KEGG reaction, so a group may be only a fragment of its pathway. Arrows are two-way because the pipeline did not curate directions.

1. R07604 (MNXR60448_i), EC 1.2.4.4
   H(+) + [Dihydrolipoyllysine-residue (2-methylpropanoyl)transferase] S-(2-methylbutanoyl)dihydrolipoyllysine + Thiamine diphosphate ⇌ 2-Methyl-1-hydroxybutyl-TPP + Enzyme N6-(lipoyl)lysine  (intracellular)
   Genes: LOC100633338

2. R07603 (MNXR60447_i), EC 1.2.4.4
   2 H(+) + (S)-3-methyl-2-oxovalerate + Thiamine diphosphate ⇌ CO(2) + 2-Methyl-1-hydroxybutyl-TPP  (intracellular)
   Genes: LOC100633338

3. R07599 (MNXR60443_i), EC 1.2.4.4
   2 H(+) + 3-methyl-2-oxobutanoate + Thiamine diphosphate ⇌ CO(2) + 2-Methyl-1-hydroxypropyl-TPP  (intracellular)
   Genes: LOC100633338

4. R07600 (MNXR60444_i), EC 1.2.4.4
   H(+) + [Dihydrolipoyllysine-residue (2-methylpropanoyl)transferase] S-(2-methylpropanoyl)dihydrolipoyllysine + Thiamine diphosphate ⇌ 2-Methyl-1-hydroxypropyl-TPP + Enzyme N6-(lipoyl)lysine  (intracellular)
   Genes: LOC100633338

5. enzyme N6-(dihydrolipoyl)lysine:NAD+ oxidoreductase (MNXR60456_i), EC 1.8.1.4
   H(+) + NADH(2-) + Enzyme N6-(lipoyl)lysine ⇌ dihydrolipoylprotein + NAD(+)  (intracellular)
   Genes: LOC100640270 or LOC100633634 or LOC100637224

6. 3-Hydroxy-2-methylpropanoate:NAD+ oxidoreductase (MNXR2960_i), EC 1.1.1.31, 1.1.1.35
   3-hydroxy-2-isobutyrate + NAD(+) ⇌ H(+) + NADH(2-) + (S)-methylmalonate semialdehyde  (intracellular)
   Genes: LOC100637276 or LOC100640292

7. (S)-Methylmalonate semialdehyde:NAD+ oxidoreductase (MNXR15472_i), EC 1.2.1.3
   H2O + NAD(+) + (S)-methylmalonate semialdehyde ⇌ 2 H(+) + NADH(2-) + methylmalonate(2-)  (intracellular)
   Genes: LOC100632196 or LOC100634152 or LOC100641287

8. (S)-Methylmalonate semialdehyde:NAD+ oxidoreductase (CoA-propanoylating) (MNXR3609_i), EC 1.2.1.27
   CoA + NAD(+) + (S)-methylmalonate semialdehyde ⇌ NADH(2-) + CO(2) + propionyl-CoA(4-)  (intracellular)
   Genes: LOC100634151

9. R07601 (MNXR60445_i), EC 1.2.4.4
   2 H(+) + 4-methyl-2-oxopentanoate + Thiamine diphosphate ⇌ CO(2) + 3-Methyl-1-hydroxybutyl-TPP  (intracellular)
   Genes: LOC100633338

10. R07602 (MNXR60446_i), EC 1.2.4.4
   H(+) + [Dihydrolipoyllysine-residue (2-methylpropanoyl)transferase] S-(3-methylbutanoyl)dihydrolipoyllysine + Thiamine diphosphate ⇌ 3-Methyl-1-hydroxybutyl-TPP + Enzyme N6-(lipoyl)lysine  (intracellular)
   Genes: LOC100633338

11. (2S,3S)-3-hydroxy-2-methylbutanoyl-CoA:NAD+ oxidoreductase (MNXR2909_i), EC 1.1.1.178, 1.1.1.35
   H(+) + NADH(2-) + 2-methylacetoacetyl-CoA(4-) ⇌ (2S,3S)-3-hydroxy-2-methylbutanoyl-CoA(4-) + NAD(+)  (intracellular)
   Genes: LOC100637276 or LOC100642054

12. (2S,3S)-3-Hydroxy-2-methylbutanoyl-CoA hydro-liase (MNXR1873_i), EC 4.2.1.17
   H2O + 2-methylbut-2-enoyl-CoA ⇌ (2S,3S)-3-hydroxy-2-methylbutanoyl-CoA(4-)  (intracellular)
   Genes: LOC100631983 or LOC100633933

13. L-leucine:NAD+ oxidoreductase (deaminating) (MNXR5732_i), EC 1.4.1.9
   H(+) + NADH(2-) + NH4(+) + 4-methyl-2-oxopentanoate ⇌ L-leucine zwitterion + H2O + NAD(+)  (intracellular)
   Genes: LOC100641810

14. L-Leucine:2-oxoglutarate aminotransferase (MNXR31792_i), EC 2.6.1.42, 2.6.1.6, 2.6.1.67
   4-methyl-2-oxopentanoate + L-glutamate ⇌ L-leucine zwitterion + 2-oxoglutarate  (intracellular)
   Genes: LOC100641810

15. L-Valine:2-oxoglutarate aminotransferase (MNXR32586_i), EC 2.6.1.42, 2.6.1.6
   3-methyl-2-oxobutanoate + L-glutamate ⇌ L-valine zwitterion + 2-oxoglutarate  (intracellular)
   Genes: LOC100641810

16. L-Isoleucine:2-oxoglutarate aminotransferase (MNXR31743_i), EC 2.6.1.42, 2.6.1.67
   2-oxoglutarate + L-isoleucine zwitterion ⇌ (S)-3-methyl-2-oxovalerate + L-glutamate  (intracellular)
   Genes: LOC100641810

17. L-Isoleucine:oxygen oxidoreductase (deaminating) (MNXR5949_i), EC 1.4.3.2
   H2O + L-isoleucine zwitterion + dioxygen ⇌ NH4(+) + hydrogen peroxide + (S)-3-methyl-2-oxovalerate  (intracellular)
   Genes: LOC100641810

18. L-Valine:NAD+ oxidoreductase(deaminating) (MNXR14818_i), EC 1.4.1.23, 1.4.1.9
   H(+) + NADH(2-) + NH4(+) + 3-methyl-2-oxobutanoate ⇌ L-valine zwitterion + H2O + NAD(+)  (intracellular)
   Genes: LOC100641810

19. L-3-amino-isobutanoate:2-oxoglutarate aminotransferase (MNXR30457_i), EC 2.6.1.22
   2-oxoglutarate + (S)-3-aminoisobutyric acid zwitterion ⇌ L-glutamate + (S)-methylmalonate semialdehyde  (intracellular)
   Genes: LOC100636151

20. acetyl-CoA:propanoyl-CoA 2-C-acetyltransferase (MNXR342_i), EC 2.3.1.16, 2.3.1.9
   CoA + 2-methylacetoacetyl-CoA(4-) ⇌ acetyl-CoA(4-) + propionyl-CoA(4-)  (intracellular)
   Genes: LOC100636926

21. Acetyl-CoA:acetyl-CoA C-acetyltransferase (MNXR341_i), EC 2.3.1.16, 2.3.1.9
   CoA + acetoacetyl-CoA(4-) ⇌ 2 acetyl-CoA(4-)  (intracellular)
   Genes: LOC100637195 or LOC100640482

22. acetyl-CoA:acetoacetyl-CoA C-acetyltransferase (thioester-hydrolysing, carboxymethyl-forming) (MNXR2982_i), EC 2.3.3.10, 4.1.3.5
   H(+) + CoA + (3S)-3-hydroxy-3-methylglutaryl-CoA(5-) ⇌ acetoacetyl-CoA(4-) + H2O + acetyl-CoA(4-)  (intracellular)
   Genes: LOC100636311

23. (S)-3-hydroxy-3-methylglutaryl-CoA acetoacetate-lyase (acetyl-CoA-forming) (MNXR2984_i), EC 4.1.3.4
   acetoacetate + acetyl-CoA(4-) ⇌ (3S)-3-hydroxy-3-methylglutaryl-CoA(5-)  (intracellular)
   Genes: LOC100631536

24. (S)-3-Hydroxy-3-methylglutaryl-CoA hydro-lyase (trans-3-methylglutaconyl-CoA-forming) (MNXR31881_i), EC 4.2.1.18
   H2O + 3-methylglutaconyl-CoA ⇌ (3S)-3-hydroxy-3-methylglutaryl-CoA(5-)  (intracellular)
   Genes: LOC100632607

25. Propanoyl-CoA:carbon-dioxide ligase (ADP-forming) (MNXR4384_i), EC 6.4.1.3
   H(+) + (S)-methylmalonyl-CoA(5-) + ADP + phosphate ⇌ ATP + bicarbonate + propionyl-CoA(4-)  (intracellular)
   Genes: LOC100638924 or LOC100639421

26. 3-Methylcrotonoyl-CoA:carbon-dioxide ligase (ADP-forming) (MNXR35990_i), EC 6.4.1.4
   H(+) + ADP + phosphate + 3-methylglutaconyl-CoA ⇌ ATP + 3-methylbut-2-enoyl-CoA + bicarbonate  (intracellular)
   Genes: LOC100638943 or LOC100640077

27. 3-Hydroxyisopentyl-CoA hydro-lyase (MNXR5605_i), EC 4.2.1.17
   H2O + 3-methylbut-2-enoyl-CoA ⇌ 3-hydroxyisovaleryl-CoA  (intracellular)
   Genes: LOC100631983 or LOC100633933

28. 3-methylbutanoyl-CoA:(acceptor) 2,3-oxidoreductase (MNXR54968_i), EC 1.3.8.4, 1.3.8.7, 1.3.99.10, 1.3.99.3
   H(+) + isovaleryl-CoA + FAD ⇌ H(+) + FADH2 + 3-methylbut-2-enoyl-CoA  (intracellular)
   Genes: LOC100640635 or LOC100634812

29. 2-methylpropanoyl-CoA:(acceptor) 2,3-oxidoreductase (MNXR59384_i), EC 1.3.8.1, 1.3.8.7, 1.3.99.-, 1.3.99.12
   AH2 + methacrylyl-CoA ⇌ isobutyryl-CoA + an oxidized electron acceptor  (intracellular)
   Genes: LOC100640316 or LOC100634812 or LOC100635258

30. (S)-2-methylbutanoyl-CoA:acceptor 2,3-oxidoreductase (MNXR57763_i), EC 1.3.8.1, 1.3.8.7, 1.3.99.12, 1.3.99.2, 1.3.99.3
   AH2 + 2-methylbut-2-enoyl-CoA ⇌ 2-methylbutanoyl-CoA + an oxidized electron acceptor  (intracellular)
   Genes: LOC100640316 or LOC100634812

31. (R)-Methylmalonyl-CoA CoA-carbonylmutase (MNXR3604_i), EC 5.4.99.2
   succinyl-CoA(5-) ⇌ (R)-methylmalonyl-CoA(5-)  (intracellular)
   Genes: LOC100636482

32. Methylmalonyl-CoA epimerase (MNXR3601_i), EC 5.1.99.1
   (R)-methylmalonyl-CoA(5-) ⇌ (S)-methylmalonyl-CoA(5-)  (intracellular)
   Genes: LOC100641999

33. (S)-3-Hydroxyisobutyryl-CoA hydro-lyase (MNXR32870_i), EC 4.2.1.17
   H2O + methacrylyl-CoA ⇌ (S)-3-hydroxyisobutyryl-CoA  (intracellular)
   Genes: LOC100631983 or LOC100633933

34. (S)-3-Hydroxyisobutyryl-CoA hydrolase (MNXR32754_i), EC 3.1.2.4
   H2O + (S)-3-hydroxyisobutyryl-CoA ⇌ H(+) + CoA + 3-hydroxy-2-isobutyrate  (intracellular)
   Genes: LOC100641036